Sphingolipid metabolism in Moschus moschiferus

Class: Lipid metabolism. Proteins placed by automatic annotation (unreviewed entries).

Member: ceramide glucosyltransferase (EC 2.4.1.80). Genes: UGCG (A0A8C6MJS7)
  an N-acylsphing-4-enine + UDP-alpha-D-glucose = a beta-D-glucosyl-(1<->1')-N-acylsphing-4-enine + UDP + H(+) [RHEA:12088]
  UDP-alpha-D-xylose + an N-acylsphing-4-enine = a beta-D-xylosyl-(1<->1')-N-acylsphing-4-enine + UDP + H(+) [RHEA:70243]
  N-(9Z-octadecenoyl)-sphing-4-enine + UDP-alpha-D-xylose = beta-D-xylosyl-(1<->1')-N-(9Z-octadecenoyl)-sphing-4-enine + UDP + H(+) [RHEA:70247]
Member: sphingomyelin phosphodiesterase (EC 3.1.4.12). Genes: SMPD3 (A0A8C6FHB2)
  a sphingomyelin + H2O = phosphocholine + an N-acylsphing-4-enine + H(+) [RHEA:19253]
  an N-(acyl)-sphingosylphosphocholine + H2O = an N-acyl-sphingoid base + phosphocholine + H(+) [RHEA:45300]
  1-hexadecanoyl-sn-glycero-3-phosphocholine + H2O = 1-hexadecanoyl-sn-glycerol + phosphocholine + H(+) [RHEA:41119]
  1-O-octadecyl-sn-glycero-3-phosphocholine + H2O = 1-O-octadecyl-sn-glycerol + phosphocholine + H(+) [RHEA:39923]
  a sphingosylphosphocholine + H2O = a sphingoid base + phosphocholine + H(+) [RHEA:45296]
  N-(hexadecanoyl)-sphing-4-enine-1-phosphocholine + H2O = N-hexadecanoylsphing-4-enine + phosphocholine + H(+) [RHEA:45644]
  N-(15Z-tetracosenoyl)sphing-4-enine-1-phosphocholine + H2O = N-(15Z-tetracosenoyl)-sphing-4-enine + phosphocholine + H(+) [RHEA:45320]
  N-(tetracosanoyl)-sphing-4-enine-1-phosphocholine + H2O = N-tetracosanoyl-sphing-4-enine + phosphocholine + H(+) [RHEA:45324]
Member: ceramidase (EC 3.5.1.23). Genes: ACER3 (A0A8C6CK96), ACER1 (A0A8C6D9W3), ACER2 (A0A8C6FFA6)
  an N-acylsphing-4-enine + H2O = sphing-4-enine + a fatty acid [RHEA:20856]
  N-(9Z-octadecenoyl)-sphing-4-enine + H2O = sphing-4-enine + (9Z)-octadecenoate [RHEA:41299]
  an N-acylsphinganine + H2O = sphinganine + a fatty acid [RHEA:33551]
Member: sphingosine N-acyltransferase (EC 2.3.1.24). Genes: CERS6 (A0A8C6E0G8)
  sphing-4-enine + a fatty acyl-CoA = an N-acylsphing-4-enine + CoA + H(+) [RHEA:23768]
  sphinganine + octadecanoyl-CoA = N-(octadecanoyl)-sphinganine + CoA + H(+) [RHEA:36547]
  hexacosanoyl-CoA + sphinganine = N-hexacosanoylsphinganine + CoA + H(+) [RHEA:33351]
  eicosanoyl-CoA + sphinganine = N-eicosanoylsphinganine + CoA + H(+) [RHEA:36555]
  tetracosanoyl-CoA + sphinganine = N-tetracosanoylsphinganine + CoA + H(+) [RHEA:33591]
  docosanoyl-CoA + sphinganine = N-docosanoylsphinganine + CoA + H(+) [RHEA:36535]
  sphing-4-enine + octadecanoyl-CoA = N-octadecanoylsphing-4-enine + CoA + H(+) [RHEA:36691]
Member: sphingosine N-acyltransferase (EC 2.3.1.24). Genes: CERS4 (A0A8C6CVG8)
  sphing-4-enine + a fatty acyl-CoA = an N-acylsphing-4-enine + CoA + H(+) [RHEA:23768]
  sphinganine + octadecanoyl-CoA = N-(octadecanoyl)-sphinganine + CoA + H(+) [RHEA:36547]
  hexacosanoyl-CoA + sphinganine = N-hexacosanoylsphinganine + CoA + H(+) [RHEA:33351]
  eicosanoyl-CoA + sphinganine = N-eicosanoylsphinganine + CoA + H(+) [RHEA:36555]
  docosanoyl-CoA + sphinganine = N-docosanoylsphinganine + CoA + H(+) [RHEA:36535]
  tetracosanoyl-CoA + sphinganine = N-tetracosanoylsphinganine + CoA + H(+) [RHEA:33591]
  sphing-4-enine + octadecanoyl-CoA = N-octadecanoylsphing-4-enine + CoA + H(+) [RHEA:36691]
Member. Genes: CERS1 (A0A8C6FWQ5)
  sphinganine + octadecanoyl-CoA = N-(octadecanoyl)-sphinganine + CoA + H(+) [RHEA:36547]
Member: sphingosine N-acyltransferase (EC 2.3.1.24). Genes: CERS4 (A0A8C6CP60), CERS2 (A0A8C6EDY1)
  sphinganine + octadecanoyl-CoA = N-(octadecanoyl)-sphinganine + CoA + H(+) [RHEA:36547]
  sphing-4-enine + a fatty acyl-CoA = an N-acylsphing-4-enine + CoA + H(+) [RHEA:23768]
  hexacosanoyl-CoA + sphinganine = N-hexacosanoylsphinganine + CoA + H(+) [RHEA:33351]
  eicosanoyl-CoA + sphinganine = N-eicosanoylsphinganine + CoA + H(+) [RHEA:36555]
  tetracosanoyl-CoA + sphinganine = N-tetracosanoylsphinganine + CoA + H(+) [RHEA:33591]
  docosanoyl-CoA + sphinganine = N-docosanoylsphinganine + CoA + H(+) [RHEA:36535]
  sphing-4-enine + octadecanoyl-CoA = N-octadecanoylsphing-4-enine + CoA + H(+) [RHEA:36691]
Member: sphingosine N-acyltransferase (EC 2.3.1.24). Genes: CERS3 (A0A8C6DU22), CERS5 (A0A8C6DZV0), CERS6 (A0A8C6E2P7)
  sphinganine + octadecanoyl-CoA = N-(octadecanoyl)-sphinganine + CoA + H(+) [RHEA:36547]
  sphing-4-enine + a fatty acyl-CoA = an N-acylsphing-4-enine + CoA + H(+) [RHEA:23768]
  hexacosanoyl-CoA + sphinganine = N-hexacosanoylsphinganine + CoA + H(+) [RHEA:33351]
  eicosanoyl-CoA + sphinganine = N-eicosanoylsphinganine + CoA + H(+) [RHEA:36555]
  docosanoyl-CoA + sphinganine = N-docosanoylsphinganine + CoA + H(+) [RHEA:36535]
  tetracosanoyl-CoA + sphinganine = N-tetracosanoylsphinganine + CoA + H(+) [RHEA:33591]
  sphing-4-enine + octadecanoyl-CoA = N-octadecanoylsphing-4-enine + CoA + H(+) [RHEA:36691]
Other members. Genes: SPTSSA (A0A8C6E074), SPTSSB (A0A8C6MKR7)
